Fatty Acid Degradation in unclassified Faecalibacterium (metagenomic species pangenome msp_0690)
Subsystem of Gut microbiome atlas model msp_0690, a genome-scale metabolic model of unclassified Faecalibacterium (metagenomic species pangenome msp_0690). It holds 5 reactions.
The model file names no subsystems; reactions are grouped by the subsystem or pathway that their identifiers have in BiGG, VMH, KEGG or MetaCyc, so a group may be only a fragment of its pathway.

1. Acetyl-CoA:acetyl-CoA C-acetyltransferase (rxn00178), EC 2.3.1.16, 2.3.1.9
   CoA + Acetoacetyl-CoA → 2 Acetyl-CoA  (cytosol)

2. (S)-3-Hydroxybutanoyl-CoA hydro-lyase (rxn02167), EC 4.2.1.17
   (S)-3-Hydroxybutyryl-CoA ⇌ H2O + Crotonyl-CoA  (cytosol)

3. Butanoyl-CoA:oxygen 2-oxidoreductase (rxn00872), EC 1.3.3.6, 1.3.99.2, 1.3.99.3, 1.3.99.-
   Crotonyl-CoA + FADH2 → FAD + Butyryl-CoA  (cytosol)

4. Hexanoyl-CoA:(acceptor) 2,3-oxidoreductase (rxn03251), EC 1.3.3.6, 1.3.99.2, 1.3.99.3, 1.3.99.13, 1.3.99.-
   FADH2 + (2E)-Hexenoyl-CoA → FAD + Hexanoyl-CoA  (cytosol)

5. primary_alcohol:NAD+ oxidoreductase (rxn05871), EC 1.1.1.1, 1.1.1.71
   NADH + H+ + RCHO → NAD + 1-Alcohol  (cytosol)